Organism: Oryza sativa ssp. indica
Source: MapMan bin assignment (PLAZA 5.0)

Genes assigned to this bin (1):
- OsR498G0307254300.01

MapMan bin: Phytohormone action > abscisic acid > biosynthesis > xanthoxin oxidase (ABA2)
Identifier: 11.1.1.5
Parent bin: Phytohormone action > abscisic acid > biosynthesis
